Carbohydrate-active enzymes of one genome, by CAZy family (locus or protein name [GenBank protein]).
Glycoside Hydrolases (GH) in 40 proteins; GlycosylTransferases (GT) in 82 proteins; Polysaccharide Lyases (PL) in 1 proteins; Carbohydrate Esterases (CE) in 8 proteins; Carbohydrate-Binding Modules (CBM) in 5 proteins

GH1 (1): ACFLEY_05155 [XJW38674.1]
GH3 (2): ACFLEY_24840 (NagZ) [XJW33955.1]; ACFLEY_38875 [XJW36436.1]
GH5 (1): ACFLEY_29560 [XJW34795.1]
GH12 (1): ACFLEY_43000 [XJW37098.1]
GH13 (4): ACFLEY_09970 (TreS) [XJW39489.1]; ACFLEY_09975 [XJW39490.1]; ACFLEY_09950 (TreY) [XJW39485.1]; ACFLEY_46030 [XJW37589.1]
GH15 (1): ACFLEY_09985 [XJW39492.1]
GH16 (1): ACFLEY_05150 [XJW38673.1]
GH17 (1): ACFLEY_23295 [XJW41863.1]
GH17+GT2 (1): ACFLEY_23285 [XJW41861.1]
GH23 (8): ACFLEY_27045 [XJW42222.1]; ACFLEY_33855 [XJW35558.1]; ACFLEY_10565 [XJW39593.1]; ACFLEY_33345 (fragment) [XJW35467.1]; ACFLEY_18515 [XJW40989.1]; ACFLEY_16855 [XJW40694.1]; ACFLEY_13370 [XJW40082.1]; ACFLEY_25420 [XJW34060.1]
GH28 (1): ACFLEY_04365 [XJW38546.1]
GH39 (1): ACFLEY_35795 [XJW42310.1]
GH50 (1): ACFLEY_22965 (fragment) [XJW41810.1]
GH77 (1): ACFLEY_09980 (MalQ) [XJW39491.1]
GH79 (1): ACFLEY_09770 [XJW39450.1]
GH102 (1): ACFLEY_00075 [XJW37815.1]
GH103 (7): ACFLEY_24685 [XJW33926.1]; ACFLEY_21385 [XJW41506.1]; ACFLEY_10405 [XJW39563.1]; ACFLEY_35435 [XJW35833.1]; ACFLEY_42070 [XJW42376.1]; ACFLEY_27395 [XJW34411.1]; ACFLEY_37440 [XJW36186.1]
GH130 (1): ACFLEY_18495 [XJW40986.1]
GH176 (1): ACFLEY_33580 [XJW35512.1]
GHnc (1): ACFLEY_40035 [XJW36614.1]
GT2 (18): ACFLEY_35430 [XJW42306.1]; ACFLEY_14040 [XJW40191.1]; ACFLEY_48125 [XJW42685.1]; ACFLEY_06460 [XJW38886.1]; ACFLEY_15865 [XJW40527.1]; ACFLEY_38655 [XJW36395.1]; ACFLEY_38660 [XJW36396.1]; ACFLEY_24170 [XJW33832.1]; ACFLEY_47430 [XJW42601.1]; ACFLEY_14100 [XJW40203.1]; ACFLEY_48435 [XJW42732.1]; ACFLEY_14055 (fragment) [XJW40194.1]; ACFLEY_04500 (NodC) [XJW38570.1]; ACFLEY_17310 [XJW40774.1]; ACFLEY_14035 [XJW40190.1]; ACFLEY_30870 [XJW35030.1]; ACFLEY_10295 [XJW39547.1]; ACFLEY_48430 [XJW42731.1]
GT2+GT2 (1): ACFLEY_05385 [XJW38720.1]
GT4 (29): ACFLEY_14060 [XJW40195.1]; ACFLEY_12090 [XJW39852.1]; ACFLEY_41615 [XJW42368.1]; ACFLEY_03465 [XJW38401.1]; ACFLEY_33590 [XJW35514.1]; ACFLEY_35800 [XJW35899.1]; ACFLEY_05360 [XJW38715.1]; ACFLEY_12070 [XJW39849.1]; ACFLEY_26510 [XJW34258.1]; ACFLEY_14485 [XJW40273.1]; ACFLEY_05355 [XJW38714.1]; ACFLEY_35775 [XJW35895.1]; ACFLEY_29590 [XJW34800.1]; ACFLEY_25210 [XJW34023.1]; ACFLEY_35815 [XJW35902.1]; ACFLEY_48420 [XJW42729.1]; ACFLEY_10675 [XJW39612.1]; ACFLEY_48135 [XJW42687.1]; ACFLEY_13960 [XJW42104.1]; ACFLEY_35780 [XJW35896.1]; ACFLEY_12095 [XJW39853.1]; ACFLEY_18490 [XJW40985.1]; ACFLEY_14330 [XJW40245.1]; ACFLEY_35805 [XJW35900.1]; ACFLEY_12175 [XJW39865.1]; ACFLEY_39125 [XJW36472.1]; ACFLEY_21015 [XJW41439.1]; ACFLEY_46185 [XJW37615.1]; ACFLEY_21025 [XJW41441.1]
GT4+GT2 (1): ACFLEY_48480 [XJW42741.1]
GT5 (2): ACFLEY_11630 (GlgA) [XJW39774.1]; ACFLEY_32680 (GlgA) [XJW35351.1]
GT9 (1): ACFLEY_14335 (WaaF) [XJW40246.1]
GT11 (1): ACFLEY_14090 [XJW40201.1]
GT19 (1): ACFLEY_25835 (LpxB) [XJW34135.1]
GT20 (3): ACFLEY_47745 [XJW42519.1]; ACFLEY_09135 [XJW39342.1]; ACFLEY_02165 [XJW38178.1]
GT23 (1): ACFLEY_04530 [XJW38575.1]
GT26 (1): ACFLEY_38675 [XJW36399.1]
GT28 (1): ACFLEY_10845 (MurG) [XJW39642.1]
GT30 (1): ACFLEY_06515 [XJW38896.1]
GT32 (1): ACFLEY_01060 [XJW37990.1]
GT35 (1): ACFLEY_03590 [XJW38424.1]
GT41 (3): ACFLEY_24120 [XJW33822.1]; ACFLEY_24125 [XJW33823.1]; ACFLEY_15965 [XJW40543.1]
GT51 (5): ACFLEY_30920 [XJW35039.1]; ACFLEY_24185 (PbpC) [XJW33835.1]; ACFLEY_45775 (MtgA) [XJW37552.1]; ACFLEY_20980 [XJW41433.1]; ACFLEY_45980 [XJW37582.1]
GT119 (1): ACFLEY_10840 (FtsW) [XJW39641.1]
GT121 (3): ACFLEY_05335 [XJW38710.1]; ACFLEY_14350 [XJW40249.1]; ACFLEY_21010 [XJW41438.1]
GTnc (5): ACFLEY_35100 [XJW35774.1]; ACFLEY_05370 (fragment) [XJW38717.1]; ACFLEY_05375 [XJW38718.1]; ACFLEY_31190 [XJW35086.1]; ACFLEY_12150 [XJW39860.1]
PL12 (1): ACFLEY_12080 [XJW42079.1]
CE4 (6): ACFLEY_04495 (NodB) [XJW38569.1]; ACFLEY_20195 [XJW41290.1]; ACFLEY_18320 [XJW40953.1]; ACFLEY_12915 (PuuE) [XJW39999.1]; ACFLEY_18315 [XJW40952.1]; ACFLEY_00720 [XJW37927.1]
CE8 (1): ACFLEY_04370 [XJW38547.1]
CE11 (1): ACFLEY_10880 (LpxC) [XJW39648.1]
CBM48+GH13 (3): ACFLEY_09955 (TreZ) [XJW39486.1]; ACFLEY_09965 (GlgB) [XJW39488.1]; ACFLEY_09960 (GlgX) [XJW39487.1]
CBM50 (1): ACFLEY_01955 [XJW38142.1]
CBM50+CBM50 (1): ACFLEY_24785 [XJW33944.1]

This is Bradyrhizobium sp. YCK136.